Terpenoid backbone biosynthesis - Sporothrix schenckii
KEGG pathway ssck00900
Organism: Sporothrix schenckii (Eukaryotes > Fungi > Ascomycetes > Sordariomycetes)
The steps and any description are KEGG's general ones. This genome's genes are matched to them by orthology.
Class: Metabolism > Metabolism of terpenoids and polyketides

C5 isoprenoid biosynthesis, mevalonate pathway (module M00095, complete in this genome)
(1) Acetyl-CoA <=> Acetoacetyl-CoA. 2 Acetyl-CoA <=> CoA + Acetoacetyl-CoA (R00238, EC 2.3.1.9). Catalysed by acetyl-CoA C-acetyltransferase: SPSK_01748, SPSK_00811, SPSK_05258.
(2) Acetoacetyl-CoA + Acetyl-CoA => (S)-3-Hydroxy-3-methylglutaryl-CoA. (S)-3-Hydroxy-3-methylglutaryl-CoA + CoA <=> Acetyl-CoA + H2O + Acetoacetyl-CoA (R01978, EC 2.3.3.10). Catalysed by hydroxymethylglutaryl-CoA synthase: SPSK_06087.
(3) (S)-3-Hydroxy-3-methylglutaryl-CoA => (R)-Mevalonate. (R)-Mevalonate + CoA + 2 NADP+ <=> (S)-3-Hydroxy-3-methylglutaryl-CoA + 2 NADPH + 2 H+ (R02082, EC 1.1.1.34). Catalysed by hydroxymethylglutaryl-CoA reductase (NADPH): SPSK_01389.
(4) (R)-Mevalonate => (R)-5-Phosphomevalonate. ATP + (R)-Mevalonate <=> ADP + (R)-5-Phosphomevalonate (R02245, EC 2.7.1.36). Catalysed by mevalonate kinase: SPSK_03625, SPSK_05171.
(5) (R)-5-Phosphomevalonate => (R)-5-Diphosphomevalonate. ATP + (R)-5-Phosphomevalonate <=> ADP + (R)-5-Diphosphomevalonate (R03245, EC 2.7.4.2). Catalysed by phosphomevalonate kinase: SPSK_07471.
(6) (R)-5-Diphosphomevalonate => Isopentenyl diphosphate. ATP + (R)-5-Diphosphomevalonate <=> ADP + Orthophosphate + Isopentenyl diphosphate + CO2 (R01121, EC 4.1.1.33). Catalysed by diphosphomevalonate decarboxylase: SPSK_03404.
(7) Isopentenyl diphosphate <=> Dimethylallyl diphosphate (R01123, EC 5.3.3.2). Catalysed by isopentenyl-diphosphate Delta-isomerase: SPSK_03467.

C10-C20 isoprenoid biosynthesis, non-plant eukaryotes (module M00367, complete in this genome)
(1) Dimethylallyl diphosphate + Isopentenyl diphosphate => Geranyl diphosphate. Dimethylallyl diphosphate + Isopentenyl diphosphate <=> Diphosphate + Geranyl diphosphate (R01658, EC 2.5.1.1). Catalysed by farnesyl diphosphate synthase: SPSK_06442; geranylgeranyl diphosphate synthase, type III: SPSK_05240.
(2) Geranyl diphosphate + Isopentenyl diphosphate => trans,trans-Farnesyl diphosphate. Geranyl diphosphate + Isopentenyl diphosphate <=> Diphosphate + trans,trans-Farnesyl diphosphate (R02003, EC 2.5.1.10). Catalysed by farnesyl diphosphate synthase: SPSK_06442; geranylgeranyl diphosphate synthase, type III: SPSK_05240.
(3) trans,trans-Farnesyl diphosphate + Isopentenyl diphosphate => Geranylgeranyl diphosphate. trans,trans-Farnesyl diphosphate + Isopentenyl diphosphate <=> Diphosphate + Geranylgeranyl diphosphate (R02061, EC 2.5.1.29). Catalysed by geranylgeranyl diphosphate synthase, type III: SPSK_05240.

Further reactions
  trans,trans-Farnesyl diphosphate => ditrans,polycis-Polyprenyl diphosphate. trans,trans-Farnesyl diphosphate + n Isopentenyl diphosphate <=> ditrans,polycis-Polyprenyl diphosphate + n Diphosphate (R05556, EC 2.5.1.87). Catalysed by ditrans,polycis-polyprenyl diphosphate synthase: SPSK_09391; dehydrodolichyl diphosphate syntase complex subunit NUS1: SPSK_05260.
  trans,trans-Farnesyl diphosphate => all-trans-Hexaprenyl diphosphate. trans,trans-Farnesyl diphosphate + 3 Isopentenyl diphosphate <=> all-trans-Hexaprenyl diphosphate + 3 Diphosphate (R09245, EC 2.5.1.83). Catalysed by hexaprenyl diphosphate synthase: SPSK_04068.
  trans,trans-Farnesyl diphosphate => S-Farnesyl protein. trans,trans-Farnesyl diphosphate + Protein-cysteine <=> S-Farnesyl protein + Diphosphate (R09844, EC 2.5.1.58). Catalysed by protein farnesyltransferase subunit beta: SPSK_05989; protein farnesyltransferase/geranylgeranyltransferase type-1 subunit alpha: SPSK_05151.
  S-Farnesyl protein => Protein C-terminal S-farnesyl-L-cysteine. S-Farnesyl protein + H2O <=> Protein C-terminal S-farnesyl-L-cysteine + Peptide (R09845, EC 3.4.24.84). Catalysed by STE24 endopeptidase: SPSK_05262; intramembrane prenyl-peptidase: SPSK_02648.
  Protein C-terminal S-farnesyl-L-cysteine => Protein C-terminal S-farnesyl-L-cysteine methyl ester. S-Adenosyl-L-methionine + Protein C-terminal S-farnesyl-L-cysteine <=> S-Adenosyl-L-homocysteine + Protein C-terminal S-farnesyl-L-cysteine methyl ester (R04496, EC 2.1.1.100). Catalysed by protein-S-isoprenylcysteine O-methyltransferase: SPSK_02638.
  Farnesylcysteine => 2-trans,6-trans-Farnesal. Farnesylcysteine + Oxygen + H2O <=> 2-trans,6-trans-Farnesal + L-Cysteine + Hydrogen peroxide (R09562, EC 1.8.3.5, 1.8.3.6). Catalysed by prenylcysteine oxidase / farnesylcysteine lyase: SPSK_04174.
  Geranylgeranyl diphosphate => all-trans-Hexaprenyl diphosphate. Geranylgeranyl diphosphate + 2 Isopentenyl diphosphate <=> all-trans-Hexaprenyl diphosphate + 2 Diphosphate (R09246, EC 2.5.1.82). Catalysed by hexaprenyl diphosphate synthase: SPSK_04068.

Modules complete in this genome
  C10-C20 isoprenoid biosynthesis, non-plant eukaryotes (M00367)
  C5 isoprenoid biosynthesis, mevalonate pathway (M00095)
